A KEGG organism pathway
Organism: Neodiprion virginianus (Eukaryotes > Animals > Insects > Hymenoptera)
Derived from the reference map by orthology, which does not show that the pathway is active here.
Only part of this genome's gene assignments is listed here.

Reaction sequence 1
(1) Propanoyl-CoA <=> Propenoyl-CoA. Electron-transferring flavoprotein + Propanoyl-CoA <=> Reduced electron-transferring flavoprotein + Propenoyl-CoA (R04432, EC 1.3.8.1). Catalysed by butyryl-CoA dehydrogenase: Arc42 (124301070).
(2) Propenoyl-CoA <=> 3-Hydroxypropionyl-CoA. 3-Hydroxypropionyl-CoA <=> Propenoyl-CoA + H2O (R03045, EC 4.2.1.17). Catalysed by enoyl-CoA hydratase / long-chain 3-hydroxyacyl-CoA dehydrogenase: Mtpalpha (124304816).
(3) 3-Hydroxypropionyl-CoA => 3-Hydroxypropanoate. 3-Hydroxypropanoate + CoA <=> 3-Hydroxypropionyl-CoA + H2O (R03158, EC 3.1.2.4). Catalysed by 3-hydroxyisobutyryl-CoA hydrolase: Hibch (124300203).
(4) 3-Hydroxypropanoate <=> 3-Oxopropanoate. 3-Hydroxypropanoate + NAD+ <=> 3-Oxopropanoate + NADH + H+ (R01608, EC 1.1.1.59). Catalysed by 3-hydroxyisobutyrate/3-hydroxypropionate dehydrogenase: 124298158.
(5) 3-Oxopropanoate => Acetyl-CoA. 3-Oxopropanoate + CoA + NAD+ <=> Acetyl-CoA + CO2 + NADH + H+ (R00705, EC 1.2.1.18, 1.2.1.27). Catalysed by malonate-semialdehyde dehydrogenase (acetylating) / methylmalonate-semialdehyde dehydrogenase: 124308188. Alternatively: 3-Oxopropanoate + CoA + NADP+ <=> Acetyl-CoA + CO2 + NADPH + H+ (R00706, EC 1.2.1.18). Catalysed by malonate-semialdehyde dehydrogenase (acetylating) / methylmalonate-semialdehyde dehydrogenase: 124308188.

Further reactions
  Propanoyl-CoA <=> Propionyladenylate. Propionyladenylate + CoA <=> AMP + Propanoyl-CoA (R00926, EC 6.2.1.1, 6.2.1.17). Catalysed by acetyl-CoA synthetase: AcCoAS (124297427); propionyl-CoA synthetase: 124309216.
  Propionyladenylate <=> Propanoate. ATP + Propanoate <=> Diphosphate + Propionyladenylate (R01354, EC 6.2.1.1, 6.2.1.17). Catalysed by acetyl-CoA synthetase: AcCoAS; propionyl-CoA synthetase: 124309216.
  Thiamin diphosphate + 2-Oxobutanoate => 2-(alpha-Hydroxypropyl)thiamine diphosphate. 2-Oxobutanoate + Thiamin diphosphate <=> 2-(alpha-Hydroxypropyl)thiamine diphosphate + CO2 (R10996, EC 1.2.4.4). Catalysed by 2-oxoisovalerate dehydrogenase E1 component subunit alpha: BckdhA (124302959); 2-oxoisovalerate dehydrogenase E1 component subunit beta: BckdhB (124310106).
  2-(alpha-Hydroxypropyl)thiamine diphosphate + Enzyme N6-(lipoyl)lysine <=> Enzyme N6-(S-propyldihydrolipoyl)lysine + Thiamin diphosphate (R10997, EC 1.2.4.4). Catalysed by 2-oxoisovalerate dehydrogenase E1 component subunit alpha: BckdhA; 2-oxoisovalerate dehydrogenase E1 component subunit beta: BckdhB.
  Enzyme N6-(S-propyldihydrolipoyl)lysine => Enzyme N6-(dihydrolipoyl)lysine + Propanoyl-CoA. Propanoyl-CoA + Enzyme N6-(dihydrolipoyl)lysine <=> CoA + Enzyme N6-(S-propyldihydrolipoyl)lysine (R10998, EC 2.3.1.168). Catalysed by 2-oxoisovalerate dehydrogenase E2 component (dihydrolipoyl transacylase): Dbct (124306464).
  Enzyme N6-(dihydrolipoyl)lysine => Enzyme N6-(lipoyl)lysine. Enzyme N6-(dihydrolipoyl)lysine + NAD+ <=> Enzyme N6-(lipoyl)lysine + NADH + H+ (R07618, EC 1.8.1.4). Catalysed by dihydrolipoyl dehydrogenase: 124304018.
  beta-Alanine <=> 3-Oxopropanoate. beta-Alanine + 2-Oxoglutarate <=> 3-Oxopropanoate + L-Glutamate (R00908, EC 2.6.1.19). Catalysed by 4-aminobutyrate aminotransferase / (S)-3-amino-2-methylpropionate transaminase: 124304614.
  Acetyl-CoA => Malonyl-CoA. ATP + Acetyl-CoA + HCO3- <=> ADP + Orthophosphate + Malonyl-CoA (R00742, EC 6.4.1.2). Catalysed by acetyl-CoA carboxylase / biotin carboxylase 1: ACC (124304073).
  Malonyl-CoA => Acetyl-CoA. Malonyl-CoA <=> Acetyl-CoA + CO2 (R00233, EC 4.1.1.9). Catalysed by malonyl-CoA decarboxylase: 124301364.
  (S)-Methylmalonate semialdehyde => Propanoyl-CoA. (S)-Methylmalonate semialdehyde + CoA + NAD+ <=> Propanoyl-CoA + CO2 + NADH + H+ (R00935, EC 1.2.1.27). Catalysed by malonate-semialdehyde dehydrogenase (acetylating) / methylmalonate-semialdehyde dehydrogenase: 124308188.
  Succinate <=> Succinyl-CoA. GTP + Succinate + CoA <=> GDP + Orthophosphate + Succinyl-CoA (R00432, EC 6.2.1.4). Catalysed by succinyl-CoA synthetase alpha subunit: Scsalpha1 (124302679); succinyl-CoA synthetase beta subunit: 124302641.
  2-Hydroxybutanoic acid <=> 2-Oxobutanoate. 2-Hydroxybutanoic acid + NAD+ <=> 2-Oxobutanoate + NADH + H+ (R01000, EC 1.1.1.27). Catalysed by L-lactate dehydrogenase: 124297039.

The pathway described above: Propanoate metabolism - Neodiprion virginianus
KEGG pathway nvg00640
Class: Metabolism > Carbohydrate metabolism
